7,8-dihydroneopterin triphosphate biosynthesis in Kluyveromyces lactis NRRL Y-1140

Class: Cofactor biosynthesis. Proteins placed by automatic annotation (unreviewed entries).

Other members. Genes: KLLA0_A09735g (Q6CXB4)
